Caprolactam degradation in unclassified Ruminococcus (metagenomic species pangenome msp_0210)
Subsystem of Gut microbiome atlas model msp_0210, a genome-scale metabolic model of unclassified Ruminococcus (metagenomic species pangenome msp_0210). It holds 3 reactions.
The model file names no subsystems; reactions are grouped by the subsystem or pathway that their identifiers have in BiGG, VMH, KEGG or MetaCyc, so a group may be only a fragment of its pathway.

- H2O + 2-Oxepanone => H+ + 6-Hydroxyhexanoate in the cytosol. epsilon-Caprolactone lactonohydrolase (EC 3.1.1.17), no gene assigned.
- NADPH + H+ + 6-Oxohexanoate => NADP + 6-Hydroxyhexanoate in the cytosol. 6-Hydroxyhexanoate:NADP+ oxidoreductase (EC 1.1.1.2), no gene assigned.
- FADH2 + 5-Carboxy-2-pentenoyl-CoA => FAD + Adipyl-CoA in the cytosol. dicarboxylate acyl-coa dehydrogenase (c6:0) (EC 1.3.99.-), no gene assigned.